Gluconeogenesis in Donghicola tyrosinivorans

Class: Carbohydrate biosynthesis. Proteins placed by automatic annotation (unreviewed entries).

Member: glucose-6-phosphate isomerase (EC 5.3.1.9). Genes: pgi (CLV74_11742, A0A2T0WET3)
  alpha-D-glucose 6-phosphate = beta-D-fructose 6-phosphate [RHEA:11816]
Member: triose-phosphate isomerase (EC 5.3.1.1). Genes: CLV74_11532 (A0A2T0WFV6), tpiA (CLV74_101211, A0A2T0X568)
  D-glyceraldehyde 3-phosphate = dihydroxyacetone phosphate [RHEA:18585]
Member: phosphoenolpyruvate carboxykinase (ATP) (EC 4.1.1.49). Genes: pckA (CLV74_109145, A0A2T0WM87)
  oxaloacetate + ATP = phosphoenolpyruvate + ADP + CO2 [RHEA:18617]
Member: pyruvate carboxylase (EC 6.4.1.1). Genes: CLV74_104213 (A0A2T0WWW3)
  hydrogencarbonate + pyruvate + ATP = oxaloacetate + ADP + phosphate + H(+) [RHEA:20844]
